Organism: Dictyoglomus thermophilum H-6-12 ATCC 35947, genome GCF_000020965.1 (Other_Bacteria); 11 of 21 orthologous groups of one pathway present.

- TufA, Translation elongation factor EF-Tu, a GTPase (COG0050): DICTH_RS04010 (WP_012547866.1, 405 aa), DICTH_RS06095 (WP_012547745.1, 405 aa)
- Pth, Peptidyl-tRNA hydrolase (COG0193; EC 3.1.1.29): DICTH_RS06755 (WP_012547642.1, 193 aa)
- PrfA, Protein chain release factor RF1 (COG0216): DICTH_RS03085 (WP_012548179.1, 367 aa)
- Efp, Translation elongation factor P (EF-P)/translation initiation factor 5A (eIF-5A) (COG0231): DICTH_RS04305 (WP_012547926.1, 185 aa)
- Tsf, Translation elongation factor EF-Ts (COG0264): DICTH_RS05210 (WP_012548710.1, 198 aa)
- InfC, Translation initiation factor IF-3 (COG0290): DICTH_RS05765 (WP_081428032.1, 185 aa)
- InfA, Translation initiation factor IF-1 (COG0361): DICTH_RS04130 (WP_012547969.1, 83 aa)
- FusA, Translation elongation factor EF-G, a GTPase (COG0480): DICTH_RS03220 (WP_012547529.1, 695 aa), DICTH_RS04005 (WP_012546971.1, 691 aa)
- InfB, Translation initiation factor IF-2, a GTPase (COG0532): DICTH_RS05240 (WP_012547131.1, 664 aa)
- PrfB, Protein chain release factor PrfB (COG1186): DICTH_RS06285 (WP_143707875.1, 369 aa)
- eRF1, Peptide chain release factor 1 (eRF1) (COG1503): DICTH_RS07010 (WP_012548230.1, 369 aa)
Not found in this genome: SUI1 (COG0023), SUI2 (COG1093), GCD2 (COG1184), GCD7 (COG1601), TIF6 (COG1976), EFB1 (COG2092), SelB (COG3276), PrfC (COG4108), TEF1 (COG5256), GCD11 (COG5257)

Pathway or system: Translation factors.
